Transport, Outer Membrane in Leptospira noguchii serovar Panama str CZ214
Subsystem of EMBL GEMs Leptospira noguchii serovar Panama str CZ214, a genome-scale metabolic model of Leptospira noguchii serovar Panama str CZ214. It holds 10 reactions and 3 genes.
The model file names no subsystems; reactions are grouped by the subsystem or pathway that their identifiers have in BiGG, VMH, KEGG or MetaCyc, so a group may be only a fragment of its pathway.

reaction | equation | compartment | EC | gene rule | PMID
3OXOADPt LPAREN ex RPAREN | 3-Oxoadipate [extracellular space] ⇌ 3-Oxoadipate [periplasm] | several | - | - | -
4-Hydroxybenzoate transport (extracellular) | 4-Hydroxybenzoate [extracellular space] ⇌ 4-Hydroxybenzoate [periplasm] | several | - | WP_017214025.1 or WP_017215075.1 | -
Butanol transport via diffusion (extracellular to periplasm) | Butanol [extracellular space] ⇌ Butanol [periplasm] | several | - | WP_017214025.1 or WP_017215075.1 | -
Benzoate transport via diffusion (extracellular to periplasm) | Benzoate [extracellular space] ⇌ Benzoate [periplasm] | several | - | WP_017214025.1 or WP_017215075.1 | -
Cromate transport via diffusion (extracellular to periplasm) | Chromate [extracellular space] ⇌ Chromate [periplasm] | several | - | WP_017214025.1 or WP_017215075.1 | -
Fe-enterobactin transport via ton system (extracellular) | Fe-enterobactin [extracellular space] + H+ [periplasm] → H+ [cytosol] + Fe-enterobactin [periplasm] | several | - | - | -
Guanine transport via diffusion (extracellular to periplasm) | Guanine [extracellular space] ⇌ Guanine [periplasm] | several | - | WP_017214025.1 or WP_017215075.1 | -
4-hydroxyphenylacetate transport via diffusion (extracellular to periplasm) | 4-Hydroxyphenylacetate [extracellular space] ⇌ 4-Hydroxyphenylacetate [periplasm] | several | - | WP_017215756.1 | -
KDO(2)-lipid IV A transport via vector (periplasm to extracellular) | KDO(2)-lipid IV(A) [periplasm] → KDO(2)-lipid IV(A) [extracellular space] | several | - | - | -
Toluene  outer membrane porin transport | Toluene [extracellular space] ⇌ Toluene [periplasm] | several | - | WP_017214025.1 or WP_017215075.1 | -

Genes: WP_017214025.1, WP_017215075.1, WP_017215756.1